L-phenylalanine biosynthesis in Snuella sedimenti

Class: Amino-acid biosynthesis. Proteins placed by automatic annotation (unreviewed entries).

Sub-pathway: phenylpyruvate from prephenate
Step 1 of 1: prephenate dehydratase (EC 4.2.1.51). Genes: JF259_00660 (A0A8J7LQY3)
  prephenate + H(+) = 3-phenylpyruvate + CO2 + H2O [RHEA:21648]
